AGORA2 Lactobacillus casei ERR2221304: Citric acid cycle
Organism: Lactobacillus casei ERR2221304
9 reactions and 7 genes.
Reactions are grouped by the subsystem they have in other AGORA2 strains.

reaction | equation | compartment | EC | gene rule | PMID
CITL: Citrate Lyase | Citrate → Acetate + Oxaloacetate | cytoplasm | 4.1.3.6 | ERR2221304.contigs.RAST.CDS.2208 or ERR2221304.contigs.RAST.CDS.2207 or ERR2221304.contigs.RAST.CDS.2209 | -
PPCKr: phosphoenolpyruvate carboxykinase | ATP + Oxaloacetate ⇌ ADP + Carbon dioxide + Phosphoenolpyruvate | cytoplasm | 4.1.1.49 | ERR2221304.contigs.RAST.CDS.1682 | -
FRD2: fumarate reductase | Fumarate + Menaquinol 8 → Menaquinone 8 + Succinate | cytoplasm | 1.3.99.1 | unknown genes and ERR2221304.contigs.RAST.CDS.2075 | -
SUCD1: succinate dehydrogenase | Flavin adenine dinucleotide oxidized + Succinate ⇌ Flavin adenine dinucleotide reduced + Fumarate | cytoplasm | 1.3.5.2 | ERR2221304.contigs.RAST.CDS.2075 | -
FRD3: fumarate reductase | 2-Demethylmenaquinol 8 + Fumarate → 2-Demethylmenaquinone 8 + Succinate | cytoplasm | 1.3.99.1 | unknown genes and ERR2221304.contigs.RAST.CDS.2075 | -
SUCDi: succinate dehydrogenase (irreversible) | Ubiquinone-8 + Succinate → Fumarate + Ubiquinol-8 | cytoplasm | 1.3.5.2 | unknown genes and ERR2221304.contigs.RAST.CDS.2075 and unknown gene | -
FRD7: fumarate reductase | Fumarate + Ubiquinol-8 → Ubiquinone-8 + Succinate | cytoplasm | 1.3.99.1 | - | -
FUM: Fumarase | Fumarate + Water ⇌ L-malate | cytoplasm | 4.2.1.2 | ERR2221304.contigs.RAST.CDS.1152 | -
ME1: malic enzyme (NAD) | L-malate + Nicotinamide adenine dinucleotide → Carbon dioxide + Nicotinamide adenine dinucleotide - reduced + Pyruvate | cytoplasm | 1.1.1.38 | ERR2221304.contigs.RAST.CDS.2351 | -